EMBL GEMs Neptuniibacter caesariensis MED92: Glycolysis / Gluconeogenesis
Organism: Neptuniibacter caesariensis MED92
15 reactions and 17 genes.
The model file names no subsystems; reactions are grouped by the subsystem or pathway that their identifiers have in BiGG, VMH, KEGG or MetaCyc, so a group may be only a fragment of its pathway.

- Ethanol + Nicotinamide adenine dinucleotide phosphate ⇌ Acetaldehyde + H+ + Nicotinamide adenine dinucleotide phosphate - reduced in the cytosol. Alcohol dehydrogenase (ethanol, NADP) (EC 1.1.1.1, 1.1.1.184, 1.1.1.2), encoded by WP_007020007.1.
- D-Glycerate 2-phosphate ⇌ H2O + Phosphoenolpyruvate in the cytosol. Enolase (EC 4.2.1.11), encoded by WP_007022077.1.
- ADP + H+ + Phosphoenolpyruvate → ATP + Pyruvate in the cytosol. Pyruvate kinase (EC 2.7.1.40), encoded by WP_007019609.1 or WP_007021460.1.
- Coenzyme A + Pyruvate + 2 Oxidized ferredoxin → Acetyl-CoA + CO2 + H+ + 2 Reduced ferredoxin in the cytosol. Pyruvate-ferredoxin oxidoreductase (EC 1.2.7.1, 1.2.7.11), no gene assigned.
- ATP + H2O + Pyruvate → AMP + 2 H+ + Phosphoenolpyruvate + Phosphate in the cytosol. Phosphoenolpyruvate synthase (EC 2.7.9.2), encoded by WP_007019587.1.
- GTP + Oxaloacetate → CO2 + GDP + Phosphoenolpyruvate in the cytosol. PEPCK re (EC 4.1.1.32), encoded by WP_007021423.1.
- D-Glucose 6-phosphate ⇌ D-Fructose 6-phosphate in the cytosol. Glucose-6-phosphate isomerase (EC 5.3.1.9), encoded by WP_007020878.1.
- ATP + D-Fructose 6-phosphate → ADP + D-Fructose 1,6-bisphosphate + H+ in the cytosol. Phosphofructokinase (EC 2.7.1.11), encoded by WP_007023019.1.
- D-Fructose 1,6-bisphosphate ⇌ Dihydroxyacetone phosphate + Glyceraldehyde 3-phosphate in the cytosol. Fructose-bisphosphate aldolase (EC 4.1.2.13), encoded by WP_007021912.1.
- Dihydroxyacetone phosphate ⇌ Glyceraldehyde 3-phosphate in the cytosol. Triose-phosphate isomerase (EC 5.3.1.1), encoded by WP_007021185.1.
- Glyceraldehyde 3-phosphate + Nicotinamide adenine dinucleotide + Phosphate ⇌ 3-Phospho-D-glyceroyl phosphate + H+ + Nicotinamide adenine dinucleotide - reduced in the cytosol. Glyceraldehyde-3-phosphate dehydrogenase (EC 1.2.1.59), encoded by WP_007019530.1 or WP_007019663.1 or WP_007020121.1.
- 3-Phospho-D-glyceroyl phosphate + H+ + Nicotinamide adenine dinucleotide phosphate - reduced → Glyceraldehyde 3-phosphate + Nicotinamide adenine dinucleotide phosphate + Phosphate in the cytosol. Glyceraldehyde-3-phosphate dehydrogenase (NAD(P)+) (phosphorylating) (EC 1.2.1.59), encoded by WP_007020121.1.
- 3-Phospho-D-glycerate + ATP ⇌ 3-Phospho-D-glyceroyl phosphate + ADP in the cytosol. Phosphoglycerate kinase (EC 2.7.2.3), encoded by WP_007021911.1.
- D-Fructose 1,6-bisphosphate + H2O → D-Fructose 6-phosphate + Phosphate in the cytosol. Fructose-bisphosphatase (EC 3.1.3.11), encoded by WP_007022256.1.
- D-Glycerate 2-phosphate ⇌ 3-Phospho-D-glycerate in the cytosol. Phosphoglycerate mutase (EC 5.4.2.12), encoded by WP_007022838.1 or WP_007022992.1.

Genes: WP_007020007.1, WP_007022077.1, WP_007021912.1, WP_007022256.1, WP_007019530.1, WP_007019663.1, WP_007020121.1, WP_007021423.1, WP_007023019.1, WP_007020878.1, WP_007021911.1, WP_007022838.1, WP_007022992.1, WP_007019587.1, WP_007019609.1, WP_007021460.1, WP_007021185.1